Organism: Flavobacterium johnsoniae. Proteins placed by automatic annotation (unreviewed entries).

Sub-pathway: 2-amino-4-hydroxy-6-hydroxymethyl-7,8-dihydropteridine diphosphate from 7,8-dihydroneopterin triphosphate
Step 3 of 4: dihydroneopterin aldolase (EC 4.1.2.25). Genes: BKM63_06095 (A0A1J7BUR6)
  7,8-dihydroneopterin = 6-hydroxymethyl-7,8-dihydropterin + glycolaldehyde [RHEA:10540]

Sub-pathway: 7,8-dihydrofolate from 2-amino-4-hydroxy-6-hydroxymethyl-7,8-dihydropteridine diphosphate and 4-aminobenzoate
Step 1 of 2: dihydropteroate synthase (EC 2.5.1.15). Genes: BKM63_14780 (A0A1J7BTB0)
  (7,8-dihydropterin-6-yl)methyl diphosphate + 4-aminobenzoate = 7,8-dihydropteroate + diphosphate [RHEA:19949]

Sub-pathway: 5,6,7,8-tetrahydrofolate from 7,8-dihydrofolate
Step 1 of 1: dihydrofolate reductase (EC 1.5.1.3). Genes: BKM63_08335 (A0A1J7CAY1)
  (6S)-5,6,7,8-tetrahydrofolate + NADP(+) = 7,8-dihydrofolate + NADPH + H(+) [RHEA:15009]

Not placed at a step:
Other members. Genes: BKM63_09590 (A0A1J7CQI2)

Pathway: tetrahydrofolate biosynthesis (cofactor biosynthesis) in Flavobacterium johnsoniae.
